Pathway: Lipoic acid metabolism - Fervidobacterium riparium
KEGG pathway frr00785
Organism: Fervidobacterium riparium (Prokaryotes > Bacteria > Thermotogota > Fervidobacterium)
Projected from a reference pathway through KEGG orthologs, so not all of it need apply to this organism.
Class: Metabolism > Metabolism of cofactors and vitamins

Glycine cleavage system (module M00621, complete in this genome)
(1) Glycine + Lipoylprotein <=> [Protein]-S8-aminomethyldihydrolipoyllysine + CO2 (R03425, EC 1.4.4.2). Catalysed by glycine cleavage system P protein (glycine dehydrogenase) subunit 1: IB67_08970; glycine cleavage system P protein (glycine dehydrogenase) subunit 2: IB67_08975.
(2) [Protein]-S8-aminomethyldihydrolipoyllysine + Tetrahydrofolate <=> Dihydrolipoylprotein + 5,10-Methylenetetrahydrofolate + Ammonia (R04125, EC 2.1.2.10). Catalysed by glycine cleavage system T protein (aminomethyltransferase): IB67_08965.
(3) Dihydrolipoylprotein <=> Lipoylprotein. Dihydrolipoylprotein + NAD+ <=> Lipoylprotein + NADH + H+ (R03815, EC 1.8.1.4). Catalysed by dihydrolipoyl dehydrogenase: IB67_01990.
(4) From the substrate of step 2: Glycine + Tetrahydrofolate => Ammonia + 5,10-Methylenetetrahydrofolate. Glycine + Tetrahydrofolate + NAD+ <=> 5,10-Methylenetetrahydrofolate + Ammonia + CO2 + NADH + H+ (R01221, EC 1.4.1.27). Catalysed by glycine cleavage system P protein (glycine dehydrogenase) subunit 1: IB67_08970; glycine cleavage system P protein (glycine dehydrogenase) subunit 2: IB67_08975; dihydrolipoyl dehydrogenase: IB67_01990; glycine cleavage system T protein (aminomethyltransferase): IB67_08965; glycine cleavage system H protein: IB67_08025.

Further reactions
  Enzyme N6-(dihydrolipoyl)lysine <=> Enzyme N6-(lipoyl)lysine. Enzyme N6-(dihydrolipoyl)lysine + NAD+ <=> Enzyme N6-(lipoyl)lysine + NADH + H+ (R07618, EC 1.8.1.4). Catalysed by dihydrolipoyl dehydrogenase: IB67_01990.
  [Glycine cleavage system H]-N6-octanoyl-L-lysine <=> Dihydrolipoylprotein (R12691). Catalysed by lipoyl synthase: IB67_00705; lipoyl synthase: IB67_08675.

Modules complete in this genome
  Glycine cleavage system (M00621)
  Pyruvate oxidation, pyruvate => acetyl-CoA (M00307)
